Cysteine biosynthesis in Desulfotalea psychrophila LSv54

Genome GCF_000025945.1 (Thermodesulfobacteriota); 5 of 8 orthologous groups present.

- MET3, Sulfate adenylyltransferase small subunit (COG2046; EC 2.7.7.4): DP_RS07475 (WP_011188713.1, 425 aa), DP_RS10780 (WP_011189351.1, 569 aa)
- CysC, Adenylylsulfate kinase (COG0529; EC 2.7.1.25): DP_RS10780 (WP_011189351.1, 569 aa)
- CysI, Sulfite reductase beta subunit (hemoprotein) (COG0155; EC 1.8.1.2): DP_RS02735 (WP_011187794.1, 205 aa)
- CysE, Serine acetyltransferase (COG1045; EC 2.3.1.30): DP_RS06265 (WP_011188482.1, 325 aa)
- CysK, Cysteine synthase (COG0031; EC 2.5.1.47): DP_RS06260 (WP_011188481.1, 306 aa)
Not found in this genome: CysN (COG2895), CysH (COG0175), CysJ (COG0369)
